16bestgem Fistulifera solaris: S-adenosyl-L-methionine salvage I
Organism: Fistulifera solaris
3 reactions and 10 genes.

reaction | equation | compartment | EC | gene rule | PMID
ADENOSYLHOMOCYSTEINE-NUCLEOSIDASE-RXN: S-Adenosyl-L-homocysteine homocysteinylribohydrolase | S-adenosyl-L-homocysteine + H2O → S-ribosyl-L-homocysteine + adenine | cytosol | - | FisN_8Lh363 and FisN_8Hh363 | -
HOMOCYSMET-RXN: 5-methyltetrahydropteroyltriglutamate-- homocysteine methyltransferase | 5-methyltetrahydropteroyl tri-L-glutamate + L-homocysteine → tetrahydropteroyl tri-L-glutamate + L-methionine | cytosol | - | (FisN_15Hh298 and FisN_15Lh298) or (FisN_24Lh194 and FisN_24Hh194) | -
S-ADENMETSYN-RXN: S-adenosylmethionine synthetase | ATP + L-methionine + H2O → S-adenosyl-L-methionine + phosphate + diphosphate | cytosol | - | (FisN_5Hh464 and FisN_5Lh464) or (FisN_10Hh063 and FisN_10Lh063) | -